Coenzyme F0 biosynthesis in Vineibacter terrae

Class: Cofactor biosynthesis. Proteins placed by automatic annotation (unreviewed entries).

Member: 5-amino-6-(D-ribitylamino)uracil--L-tyrosine 4-hydroxyphenyl transferase (EC 2.5.1.147); 7,8-didemethyl-8-hydroxy-5-deazariboflavin synthase (EC 4.3.1.32). Genes: cofH (FHP25_06795, A0A5C8PRH2)
  5-amino-6-(D-ribitylamino)uracil + L-tyrosine + S-adenosyl-L-methionine = 5-amino-5-(4-hydroxybenzyl)-6-(D-ribitylimino)-5,6-dihydrouracil + 2-iminoacetate + 5'-deoxyadenosine + L-methionine + H(+) [RHEA:55200]
  5-amino-5-(4-hydroxybenzyl)-6-(D-ribitylimino)-5,6-dihydrouracil + S-adenosyl-L-methionine = 7,8-didemethyl-8-hydroxy-5-deazariboflavin + 5'-deoxyadenosine + L-methionine + NH4(+) + H(+) [RHEA:55204]
